Acetyl-CoA biosynthesis in Mediterraneibacter gnavus CC55_001C

Class: Metabolic intermediate biosynthesis. Proteins placed by automatic annotation (unreviewed entries).

Sub-pathway: acetyl-CoA from acetate
Step 1 of 2: acetate kinase (EC 2.7.2.1). Genes: ackA (HMPREF1201_00359, A0A829NUX8)
  acetate + ATP = acetyl phosphate + ADP [RHEA:11352]
